Organism: Manihot esculenta
Source: MapMan bin assignment (MapMan store resource 540)

Genes assigned to this bin (1):
- LOC110619511 (protein disulfide-isomerase SCO2)

MapMan bin: Cell division > plastid division > thylakoid organisation > chaperone factor (SCO2/CYO1)
Identifier: 13.5.3.2
Parent bin: Cell division > plastid division > thylakoid organisation
